Organism: Cryomorpha ignava. Proteins placed by automatic annotation (unreviewed entries).

Sub-pathway: L-tryptophan from chorismate
Step 2 of 5: anthranilate phosphoribosyltransferase (EC 2.4.2.18). Genes: trpD (G3O08_15480, A0A7K3WVF9)
  N-(5-phospho-beta-D-ribosyl)anthranilate + diphosphate = 5-phospho-alpha-D-ribose 1-diphosphate + anthranilate [RHEA:11768]
Step 3 of 5: phosphoribosylanthranilate isomerase (EC 5.3.1.24). Genes: trpF (G3O08_15470, A0A7K3WT87)
  N-(5-phospho-beta-D-ribosyl)anthranilate = 1-(2-carboxyphenylamino)-1-deoxy-D-ribulose 5-phosphate [RHEA:21540]
Step 4 of 5: indole-3-glycerol-phosphate synthase (EC 4.1.1.48). Genes: trpC (G3O08_15475, A0A7K3WV28)
  1-(2-carboxyphenylamino)-1-deoxy-D-ribulose 5-phosphate + H(+) = (1S,2R)-1-C-(indol-3-yl)glycerol 3-phosphate + CO2 + H2O [RHEA:23476]
Step 5 of 5: tryptophan synthase (EC 4.2.1.20). Genes: trpB (G3O08_15465, A0A7K3WT79), trpA (G3O08_15460, A0A7K3WTM4)
  (1S,2R)-1-C-(indol-3-yl)glycerol 3-phosphate + L-serine = D-glyceraldehyde 3-phosphate + L-tryptophan + H2O [RHEA:10532]

Pathway: L-tryptophan biosynthesis (amino-acid biosynthesis) in Cryomorpha ignava.
